Organism: Zoysia japonica ssp. nagirizaki
Source: MapMan bin assignment (PLAZA 5.0)

Subgroup 1 (2):
Zjn_sc00006.1.g01410.1.sm.mkhc, Zjn_sc00194.1.g00370.1.sm.mkhc

Subgroup 2 (2):
Zjn_sc00003.1.g06080.1.am.mkhc, Zjn_sc00002.1.g07730.1.am.mkhc

Subgroup 3 (2):
Zjn_sc00019.1.g04480.1.am.mk, Zjn_sc00229.1.g00090.1.sm.mk

Subgroup 4 (37):
Zjn_sc00001.1.g01610.1.sm.mkhc, Zjn_sc00001.1.g02110.1.sm.mkhc, Zjn_sc00001.1.g11090.1.sm.mkhc, Zjn_sc00002.1.g10610.1.es.mkhc, Zjn_sc00003.1.g04880.1.am.mk, Zjn_sc00003.1.g10800.1.es.mkhc, Zjn_sc00004.1.g13670.1.sm.mkhc, Zjn_sc00007.1.g11180.1.sm.mk, Zjn_sc00009.1.g03290.1.sm.mkhc, Zjn_sc00009.1.g03430.1.sm.mkhc, Zjn_sc00009.1.g07780.1.sm.mk, Zjn_sc00012.1.g06860.1.es.mkhc, Zjn_sc00013.1.g00330.1.sm.mkhc, Zjn_sc00014.1.g00220.1.cf.mkhc, Zjn_sc00016.1.g06110.1.sm.mkhc, Zjn_sc00020.1.g06380.1.sm.mk, Zjn_sc00025.1.g04680.1.cf-es.mkhc, Zjn_sc00034.1.g03730.1.sm.mkhc, Zjn_sc00040.1.g04180.1.am.mk, Zjn_sc00041.1.g01440.1.sm.mkhc, Zjn_sc00044.1.g04120.1.sm.mkhc, Zjn_sc00056.1.g03160.1.am.mk, Zjn_sc00063.1.g01350.1.sm.mkhc, Zjn_sc00064.1.g00860.1.am.mk, Zjn_sc00071.1.g01440.1.am.mkhc,
Zjn_sc00071.1.g02920.1.am.mkhc, Zjn_sc00077.1.g00590.1.sm.mkhc, Zjn_sc00080.1.g01590.1.am.mkhc, Zjn_sc00086.1.g00730.1.am.mkhc, Zjn_sc00090.1.g01580.1.sm.mkhc, Zjn_sc00092.1.g01320.1.sm.mkhc, Zjn_sc00103.1.g00780.1.cf.mkhc, Zjn_sc00105.1.g00270.1.sm.mkhc, Zjn_sc00108.1.g00760.1.am.mk, Zjn_sc00135.1.g00030.1.am.mkhc, Zjn_sc00141.1.g00360.1.sm.mkhc, Zjn_sc02389.1.g00010.1.es.mkhc

Subgroup 5 (124):
Zjn_sc00158.1.g00030.1.sm.mk, Zjn_sc00015.1.g02330.1.sm.mk, Zjn_sc00132.1.g00960.1.sm.mk, Zjn_sc00093.1.g01080.1.sm.mk, Zjn_sc00016.1.g06230.1.am.mk, Zjn_sc00003.1.g05180.1.sm.mk, Zjn_sc00039.1.g00600.1.sm.mk, Zjn_sc00064.1.g00160.1.am.mk, Zjn_sc00047.1.g01740.1.am.mk, Zjn_sc00008.1.g07620.1.am.mk, Zjn_sc00009.1.g11560.1.am.mk, Zjn_sc00003.1.g12250.1.am.mk, Zjn_sc00137.1.g00490.1.sm.mkhc, Zjn_sc00008.1.g01650.1.am.mk, Zjn_sc00012.1.g02470.1.sm.mkhc, Zjn_sc00017.1.g04220.1.am.mk, Zjn_sc00049.1.g04740.1.sm.mk, Zjn_sc00058.1.g01250.1.am.mk, Zjn_sc00008.1.g07690.1.am.mk, Zjn_sc00058.1.g03010.1.am.mk, Zjn_sc00024.1.g01530.1.sm.mkhc, Zjn_sc00058.1.g01800.1.am.mk, Zjn_sc00042.1.g01390.1.sm.mkhc, Zjn_sc00026.1.g01180.1.sm.mk, Zjn_sc00009.1.g09340.1.sm.mk,
Zjn_sc00003.1.g01880.1.am.mk, Zjn_sc00138.1.g00050.1.am.mk, Zjn_sc00049.1.g01450.1.am.mk, Zjn_sc00105.1.g00790.1.am.mk, Zjn_sc00020.1.g01410.1.sm.mk, Zjn_sc00004.1.g07980.1.am.mk, Zjn_sc00049.1.g02430.1.am.mk, Zjn_sc00138.1.g00030.1.am.mk, Zjn_sc00015.1.g07560.1.sm.mkhc, Zjn_sc00022.1.g05160.1.am.mk, Zjn_sc00011.1.g00580.1.sm.mkhc, Zjn_sc00004.1.g01450.1.sm.mk, Zjn_sc00003.1.g13740.1.sm.mk, Zjn_sc00143.1.g00330.1.am.mk, Zjn_sc00022.1.g02140.1.sm.mkhc, Zjn_sc00023.1.g01330.1.am.mk, Zjn_sc00141.1.g01130.1.sm.mk, Zjn_sc00001.1.g09920.1.am.mkhc, Zjn_sc00015.1.g08180.1.sm.mk, Zjn_sc00024.1.g01030.1.sm.mkhc, Zjn_sc00008.1.g07630.1.am.mk, Zjn_sc00016.1.g02290.1.am.mk, Zjn_sc00023.1.g04710.1.sm.mkhc, Zjn_sc00039.1.g04530.1.am.mk, Zjn_sc00003.1.g12260.1.am.mk,
Zjn_sc00029.1.g02970.1.sm.mkhc, Zjn_sc00095.1.g00920.1.sm.mkhc, Zjn_sc00004.1.g07560.1.sm.mkhc, Zjn_sc00028.1.g03930.1.am.mk, Zjn_sc00066.1.g00650.1.am.mk, Zjn_sc00017.1.g02650.1.sm.mk, Zjn_sc00049.1.g04630.1.sm.mkhc, Zjn_sc00034.1.g00570.1.am.mkhc, Zjn_sc00004.1.g12360.1.am.mk, Zjn_sc00002.1.g12210.1.am.mk, Zjn_sc00016.1.g03740.1.sm.mkhc, Zjn_sc00004.1.g08730.1.am.mk, Zjn_sc00049.1.g04010.1.am.mk, Zjn_sc00040.1.g00070.1.am.mk, Zjn_sc05967.1.g00010.1.am.mk, Zjn_sc00014.1.g08250.1.sm.mkhc, Zjn_sc00015.1.g03980.1.sm.mk, Zjn_sc00004.1.g08360.1.am.mk, Zjn_sc00007.1.g08790.1.am.mk, Zjn_sc00068.1.g03250.1.sm.mkhc, Zjn_sc00026.1.g01210.1.sm.mk, Zjn_sc00130.1.g00190.1.sm.mk, Zjn_sc00050.1.g00850.1.sm.mkhc, Zjn_sc00080.1.g00870.1.sm.mk, Zjn_sc00012.1.g03410.1.am.mk,
Zjn_sc00004.1.g07670.1.sm.mkhc, Zjn_sc00039.1.g00640.1.am.mk, Zjn_sc00122.1.g00030.1.sm.mkhc, Zjn_sc00066.1.g00080.1.sm.mk, Zjn_sc00020.1.g00900.1.es.mkhc, Zjn_sc00007.1.g05090.1.am.mk, Zjn_sc00002.1.g12940.1.sm.mkhc, Zjn_sc00006.1.g01930.1.sm.mk, Zjn_sc00007.1.g05610.1.sm.mkhc, Zjn_sc00007.1.g02360.1.am.mk, Zjn_sc00018.1.g06230.1.am.mk, Zjn_sc00002.1.g14220.1.am.mk, Zjn_sc00002.1.g14210.1.am.mk, Zjn_sc00017.1.g03010.1.am.mk, Zjn_sc00004.1.g00160.1.am.mk, Zjn_sc00020.1.g01980.1.am.mk, Zjn_sc00047.1.g01800.1.am.mk, Zjn_sc00007.1.g04060.1.am.mk, Zjn_sc00078.1.g02850.1.sm.mkhc, Zjn_sc00023.1.g00980.1.sm.mk, Zjn_sc00060.1.g01900.1.am.mkhc, Zjn_sc00011.1.g06130.1.sm.mkhc, Zjn_sc00511.1.g00010.1.am.mk, Zjn_sc00096.1.g01690.1.am.mk, Zjn_sc00017.1.g02660.1.am.mk,
Zjn_sc00005.1.g02130.1.am.mk, Zjn_sc00043.1.g02910.1.am.mk, Zjn_sc00111.1.g00090.1.am.mk, Zjn_sc00006.1.g03480.1.sm.mk, Zjn_sc00102.1.g00750.1.am.mk, Zjn_sc00066.1.g02290.1.am.mk, Zjn_sc00027.1.g06370.1.sm.mkhc, Zjn_sc00004.1.g01610.1.am.mk, Zjn_sc00060.1.g01740.1.am.mkhc, Zjn_sc00007.1.g08340.1.am.mk, Zjn_sc00050.1.g00250.1.am.mkhc, Zjn_sc00016.1.g04080.1.sm.mkhc, Zjn_sc00002.1.g01360.1.sm.mkhc, Zjn_sc00010.1.g00520.1.am.mk, Zjn_sc00174.1.g00320.1.am.mk, Zjn_sc00014.1.g06800.1.am.mk, Zjn_sc00050.1.g03440.1.cf-es.mkhc, Zjn_sc00231.1.g00020.1.am.mk, Zjn_sc00023.1.g00450.1.sm.mkhc, Zjn_sc00022.1.g04830.1.sm.mk, Zjn_sc00007.1.g00670.1.am.mk, Zjn_sc00012.1.g01470.1.sm.mkhc, Zjn_sc00115.1.g00450.1.sm.mkhc, Zjn_sc00008.1.g07900.1.am.mk

Subgroup 6 (8):
Zjn_sc00011.1.g08550.1.sm.mkhc, Zjn_sc00016.1.g00650.1.sm.mk, Zjn_sc00040.1.g00020.1.am.mk, Zjn_sc00043.1.g00310.1.sm.mk, Zjn_sc00068.1.g01010.1.sm.mkhc, Zjn_sc00096.1.g01900.1.sm.mkhc, Zjn_sc00101.1.g00280.1.sm.mk, Zjn_sc00155.1.g00040.1.am.mk

Subgroup 7 (8):
Zjn_sc00001.1.g01700.1.sm.mkhc, Zjn_sc00016.1.g01550.1.sm.mkhc, Zjn_sc00026.1.g00290.1.sm.mkhc, Zjn_sc00045.1.g04790.1.sm.mkhc, Zjn_sc00047.1.g00580.1.sm.mkhc, Zjn_sc00092.1.g00070.1.sm.mk, Zjn_sc00107.1.g00940.1.sm.mkhc, Zjn_sc00338.1.g00020.1.sm.mkhc

Subgroup 8 (5):
Zjn_sc01431.1.g00010.1.am.mk, Zjn_sc00069.1.g00170.1.am.mk, Zjn_sc00047.1.g01840.1.sm.mkhc, Zjn_sc00174.1.g00250.1.sm.mkhc, Zjn_sc00049.1.g00870.1.sm.mkhc

Subgroup 9 (2):
Zjn_sc00018.1.g06020.1.sm.mkhc, Zjn_sc00129.1.g00100.1.sm.mkhc

Subgroup 10 (2):
Zjn_sc00001.1.g09230.1.am.mkhc, Zjn_sc00060.1.g01050.1.sm.mkhc

MapMan bin: Protein homeostasis > ubiquitin-proteasome system > ubiquitin-fold protein conjugation > ubiquitin conjugation (ubiquitylation) > ubiquitin-ligase E3 activities > RING-domain E3 ligase activities
Identifier: 19.2.2.1.4.3
Parent bin: Protein homeostasis > ubiquitin-proteasome system > ubiquitin-fold protein conjugation > ubiquitin conjugation (ubiquitylation) > ubiquitin-ligase E3 activities
Child terms with annotated genes: Protein homeostasis > ubiquitin-proteasome system > ubiquitin-fold protein conjugation > ubiquitin conjugation (ubiquitylation) > ubiquitin-ligase E3 activities > RING-domain E3 ligase activities > RING-C2-class E3 ligase (2); Protein homeostasis > ubiquitin-proteasome system > ubiquitin-fold protein conjugation > ubiquitin conjugation (ubiquitylation) > ubiquitin-ligase E3 activities > RING-domain E3 ligase activities > E3 ubiquitin ligase (LOG2/LUL) (2); Protein homeostasis > ubiquitin-proteasome system > ubiquitin-fold protein conjugation > ubiquitin conjugation (ubiquitylation) > ubiquitin-ligase E3 activities > RING-domain E3 ligase activities > E3 ubiquitin ligase (BRG) (2); Protein homeostasis > ubiquitin-proteasome system > ubiquitin-fold protein conjugation > ubiquitin conjugation (ubiquitylation) > ubiquitin-ligase E3 activities > RING-domain E3 ligase activities > RING-HC-class E3 ligase (37); Protein homeostasis > ubiquitin-proteasome system > ubiquitin-fold protein conjugation > ubiquitin conjugation (ubiquitylation) > ubiquitin-ligase E3 activities > RING-domain E3 ligase activities > RING-H2-class ligase activities (124); Protein homeostasis > ubiquitin-proteasome system > ubiquitin-fold protein conjugation > ubiquitin conjugation (ubiquitylation) > ubiquitin-ligase E3 activities > RING-domain E3 ligase activities > RING-v-class E3 ligase (8); Protein homeostasis > ubiquitin-proteasome system > ubiquitin-fold protein conjugation > ubiquitin conjugation (ubiquitylation) > ubiquitin-ligase E3 activities > RING-domain E3 ligase activities > E3 ubiquitin ligase (SINA) (8); Protein homeostasis > ubiquitin-proteasome system > ubiquitin-fold protein conjugation > ubiquitin conjugation (ubiquitylation) > ubiquitin-ligase E3 activities > RING-domain E3 ligase activities > E3 ubiquitin ligase (DA2) (5); Protein homeostasis > ubiquitin-proteasome system > ubiquitin-fold protein conjugation > ubiquitin conjugation (ubiquitylation) > ubiquitin-ligase E3 activities > RING-domain E3 ligase activities > E3 ubiquitin ligase (PIR) (2); Protein homeostasis > ubiquitin-proteasome system > ubiquitin-fold protein conjugation > ubiquitin conjugation (ubiquitylation) > ubiquitin-ligase E3 activities > RING-domain E3 ligase activities > E3 ubiquitin ligase (FLY) (2)
